Folate metabolism in Lachnospiraceae nov ERR2221263
Subsystem of AGORA2 Lachnospiraceae nov ERR2221263, a genome-scale metabolic model of Lachnospiraceae nov ERR2221263, version 2.01. It holds 19 reactions and 12 genes.
Reactions are grouped by the subsystem they have in other AGORA2 strains.

- chorismate + L-glutamine → 4-amino-4-deoxychorismate + L-glutamate in the cytoplasm. 4-amino-4-deoxychorismate synthase (EC 2.6.1.85), encoded by ERR2221263.contigs.RAST.CDS.751. MetaNetX MNXR30623.
- ATP + Dihydropteroate + L-glutamate → ADP + 7,8-Dihydrofolate + H+ + phosphate in the cytoplasm. dihydrofolate synthase (EC 6.3.2.12), encoded by ERR2221263.contigs.RAST.CDS.265 and ERR2221263.contigs.RAST.CDS.265. MetaNetX MNXR32670.
- 7,8-Dihydrofolate + NADP+ ⇌ Folate + NADPH in the cytoplasm. dihydrofolate reductase (EC 1.5.1.3), encoded by ERR2221263.contigs.RAST.CDS.1921. MetaNetX MNXR2269.
- 7,8-Dihydrofolate + H+ + NADPH ⇌ NADP+ + 5,6,7,8-Tetrahydrofolate in the cytoplasm. Dihydrofolate Reductase (EC 1.5.1.3), encoded by ERR2221263.contigs.RAST.CDS.1921. Rhea 15012; KEGG R00939; MetaNetX MNXR97401.
- ATP + L-glutamate + 5,6,7,8-Tetrahydrofolate → ADP + H+ + phosphate + Tetrahydrofolyl-[Glu](2) in the cytoplasm. TetrahydrofolateL-glutamate gamma-ligase (ADP-forming) (EC 6.3.2.17), encoded by ERR2221263.contigs.RAST.CDS.265 and ERR2221263.contigs.RAST.CDS.265. MetaNetX MNXR82872.
- ATP + Formate + 5,6,7,8-Tetrahydrofolate → 10-Formyltetrahydrofolate + ADP + phosphate in the cytoplasm. Formate-Tetrahydrofolate Ligase (EC 6.3.2.17), encoded by ERR2221263.contigs.RAST.CDS.1620. MetaNetX MNXR2319.
- 10-Formyltetrahydrofolate + ATP + 4 L-glutamate → 10-formyltetrahydrofolate-[Glu](5) + ADP + 3 H2O + H+ + phosphate in the cytoplasm. Folylpolyglutamate Synthetase (10Fthf) (EC 6.3.2.17), encoded by ERR2221263.contigs.RAST.CDS.265 and ERR2221263.contigs.RAST.CDS.265. MetaNetX MNXR81305.
- H2O + 5,10-Methenyltetrahydrofolate ⇌ 10-Formyltetrahydrofolate + H+ in the cytoplasm. Methenyltetrahydrofolate Cyclohydrolase (EC 3.5.4.9), encoded by ERR2221263.contigs.RAST.CDS.1620 or (ERR2221263.contigs.RAST.CDS.1621 and ERR2221263.contigs.RAST.CDS.1621). Rhea 23703; KEGG R01655; MetaNetX MNXR101748.
- meso-2,6-Diaminoheptanedioate + H2O + NADP+ ⇌ H+ + L-2-Amino-6-oxopimelate + NADPH + Ammonium in the cytoplasm. Meso-diaminopimelate D-dehydrogenase (EC 1.4.1.16), encoded by ERR2221263.contigs.RAST.CDS.961. MetaNetX MNXR93769.
- 2-Amino-4-hydroxy-6-hydroxymethyl-7,8-dihydropteridine + 4-Aminobenzoate → Dihydropteroate + H2O in the cytoplasm. dihydropteroate synthase (EC 2.5.1.15), encoded by ERR2221263.contigs.RAST.CDS.267. MetaNetX MNXR1587.
- 5-formyltetrahydrofolate(2-) + ATP → ADP + 5,10-Methenyltetrahydrofolate + phosphate in the cytoplasm. 5-Formethyltetrahydrofolate Cyclo-Ligase (EC 6.3.3.2), encoded by ERR2221263.contigs.RAST.CDS.1460. Rhea 10491; KEGG R02301; MetaNetX MNXR99668.
- 5,10-Methylenetetrahydrofolate + NADP+ ⇌ 5,10-Methenyltetrahydrofolate + NADPH in the cytoplasm. Methylenetetrahydrofolate Dehydrogenase (NADP) (EC 1.5.1.5), encoded by ERR2221263.contigs.RAST.CDS.1621 and ERR2221263.contigs.RAST.CDS.1621. Rhea 22815; KEGG R01220; MetaNetX MNXR101749.
- 2-Amino-4-hydroxy-6-hydroxymethyl-7,8-dihydropteridine + ATP → 2-Amino-4-hydroxy-6-hydroxymethyl-7,8-dihydropteridine diphosphate + AMP + H+ in the cytoplasm. 2-amino-4-hydroxy-6-hydroxymethyldihydropteridine diphosphokinase (EC 2.7.6.3), encoded by ERR2221263.contigs.RAST.CDS.268. MetaNetX MNXR55638.
- 2-Amino-4-hydroxy-6-hydroxymethyl-7,8-dihydropteridine diphosphate + 4-Aminobenzoate → Dihydropteroate + Diphosphate in the cytoplasm. dihydropteroate synthase (EC 2.5.1.15), encoded by ERR2221263.contigs.RAST.CDS.267. MetaNetX MNXR69004.
- 5-Methyltetrahydrofolate + NADP+ ⇌ 2 H+ + 5,10-Methylenetetrahydrofolate + NADPH in the cytoplasm. methylenetetrahydrofolate reductase NADPH2 (EC 1.5.1.20), encoded by ERR2221263.contigs.RAST.CDS.1714. MetaNetX MNXR3645.
- GTP + H2O → Formamidopyrimidine nucleoside triphosphate in the cytoplasm. GTP 7, 8-8, 9-Dihydrolase (EC 3.5.4.16), encoded by ERR2221263.contigs.RAST.CDS.24 or ERR2221263.contigs.RAST.CDS.266. MetaNetX MNXR2834.
- Formamidopyrimidine nucleoside triphosphate + H2O → 2,5-Diaminopyrimidine nucleoside triphosphate + Formate + H+ in the cytoplasm. Formamidopyrimidine Nucleoside Triphosphate 7, 8-8, 9-Dihydrolase (EC 3.5.4.16), encoded by ERR2221263.contigs.RAST.CDS.266 or ERR2221263.contigs.RAST.CDS.24. MetaNetX MNXR85297.
- 2,5-Diaminopyrimidine nucleoside triphosphate → 2,5-Diamino-6-(5-triphosphoryl-3,4-trihydroxy-2-oxopentyl)- amino-4-oxopyrimidine in the cytoplasm. GTP 7, 8-8, 9-Dihydrolase (EC 3.5.4.16), encoded by ERR2221263.contigs.RAST.CDS.266 or ERR2221263.contigs.RAST.CDS.24. MetaNetX MNXR74388.
- 7,8-dihydroneopterin 3-triphosphate(4-) + H2O → 2,5-Diamino-6-(5-triphosphoryl-3,4-trihydroxy-2-oxopentyl)- amino-4-oxopyrimidine in the cytoplasm. 2-Amino-4-Hydroxy-6- (Erythro-1, 2, 3-Trihydroxypropyl) Dihydropteridine Triphosphate 7, 8-8, 9-Dihydrolase (EC 3.5.4.16), encoded by ERR2221263.contigs.RAST.CDS.24 or ERR2221263.contigs.RAST.CDS.266. MetaNetX MNXR74304.